Pathway: map04900 - Bombus pascuorum (common carder bee)
KEGG pathway bpas04900
Organism: Bombus pascuorum (common carder bee) (Eukaryotes > Animals > Insects > Hymenoptera)
Derived from the reference map by orthology, which does not show that the pathway is active here.

Genes
  Sptr (132914354): sepiapterin reductase [K00072; EC 1.1.1.153]
  Dhpr (132912027): dihydropteridine reductase [K00357; EC 1.5.1.34]
  ple (132904520): tyrosine 3-monooxygenase isoform X1 [K00501; EC 1.14.16.2]
  Pi3K92E (132907559): phosphatidylinositol 4,5-bisphosphate 3-kinase catalytic subunit delta isoform [K00922; EC 2.7.1.153]
  132907256: lipase 1-like [K01052; EC 3.1.1.13]
  132914533: lipase 3-like isoform X1 [K01052; EC 3.1.1.13]
  132915106: lipase 3-like isoform X1 [K01052; EC 3.1.1.13]
  132911286: neuroendocrine convertase 1-like [K01359; EC 3.4.21.93]
  Pu (132907667): GTP cyclohydrolase 1 isoform X1 [K01495; EC 3.5.4.16]
  132916077: 3,4-dihydroxyphenylacetaldehyde synthase-like [K01593; EC 4.1.1.28, 4.1.1.105]
  Ddc (132916078): aromatic-L-amino-acid decarboxylase [K01593; EC 4.1.1.28, 4.1.1.105]
  purple (132910963): 6-pyruvoyl tetrahydrobiopterin synthase isoform X1 [K01737; EC 4.2.3.12, 4.1.2.50]
  Pi3K21B (132910786): uncharacterized protein LOC132910786 isoform X1 [K02649]
  132906534: protein kinase shaggy-like isoform X1 [K03083; EC 2.7.11.26]
  132904536: heat shock 70 kDa protein cognate 4-like isoform X1 [K03283]
  132910420: heat shock protein 83 [K04079]
  Hsp90 (132916221): heat shock protein 83-like [K04079]
  Dop2R (132906258): dopamine D2-like receptor isoform X1 [K04145]
  132909490: uncharacterized protein LOC132909490 [K04200]
  TkR86C (132908998): tachykinin-like peptides receptor 86C isoform X1 [K04224]
  132911691: tachykinin-like peptides receptor 99D isoform X1 [K04224]
  AkhR (132906462): adipokinetic hormone/corazonin-related peptide receptor variant I [K04280]
  Crzr (132906705): gonadotropin-releasing hormone receptor [K04280]
  ETHR (132904477): growth hormone secretagogue receptor type 1 isoform X1 [K04284]
  Dsor1 (132906665): dual specificity mitogen-activated protein kinase kinase dSOR1 [K04368; EC 2.7.12.2]
  rl (132905579): mitogen-activated protein kinase 1 [K04371; EC 2.7.11.24]
  crc (132908919): cyclic AMP-dependent transcription factor ATF-4 [K04374]
  hop (132915174): tyrosine-protein kinase hopscotch isoform X1 [K04447; EC 2.7.10.2]
  Jra (132906288): transcription factor AP-1 [K04448]
  Akt (132907424): RAC serine/threonine-protein kinase [K04456; EC 2.7.11.1]
  132908055: CREB-binding protein-like isoform X1 [K04498; EC 2.3.1.48]
  Med (132911608): mothers against decapentaplegic homolog 4 isoform X1 [K04501]
  Galphao (132914438): guanine nucleotide-binding protein G(o) subunit alpha [K04534]
  Gbeta13F (132913835): guanine nucleotide-binding protein G(I)/G(S)/G(T) subunit beta-1 [K04536]
  Gbeta5 (132916371): guanine nucleotide-binding protein subunit beta-5 [K04539]
  Ggamma30A (132913310): guanine nucleotide-binding protein G(I)/G(S)/G(O) subunit gamma-13 [K04547]
  Dh44-R1 (132905699): diuretic hormone receptor-like isoform X1 [K04578]
  Galphai (132910591): guanine nucleotide-binding protein G(i) subunit alpha [K04630]
  Galphas (132910057): guanine nucleotide-binding protein G(s) subunit alpha [K04632]
  Galphaq (132909012): guanine nucleotide-binding protein G(q) subunit alpha [K04634]
  Smr (132906439): uncharacterized protein LOC132906439 isoform X1 [K04650]
  sax (132913280): activin receptor type-1 isoform X1 [K04675; EC 2.7.11.30]
  Ca-alpha1D (132908261): voltage-dependent calcium channel L type alpha-1D [K04851]
  Ca-alpha1T (132906846): voltage-dependent calcium channel T type alpha-1G [K04854]
  slo (132906053): potassium large conductance calcium-activated channel subfamily M alpha member 1 [K04936]
  Lcch3 (132915105): gamma-aminobutyric acid receptor subunit beta-like [K05181]
  GluRIB (132916216): glutamate receptor 3 [K05199]
  Nmdar1 (132905089): glutamate receptor ionotropic, NMDA 1 [K05208]
  Nmdar2 (132916863): glutamate receptor ionotropic, NMDA 2B [K05210]
  132914391: glutamate receptor ionotropic, NMDA 3A [K05213]
  132906252: 1-phosphatidylinositol 4,5-bisphosphate phosphodiesterase-like isoform X1 [K05858; EC 3.1.4.11]
  132908238: 1-phosphatidylinositol 4,5-bisphosphate phosphodiesterase-like [K05858; EC 3.1.4.11]
  Plc21C (132910038): 1-phosphatidylinositol 4,5-bisphosphate phosphodiesterase classes I and II isoform X1 [K05858; EC 3.1.4.11]
  CrebB (132916888): cyclic AMP-responsive element-binding protein 1 isoform X1 [K05870]
  HDAC1 (132905838): histone deacetylase HDAC1 [K06067; EC 3.5.1.98]
  SREBP (132910822): sterol regulatory element-binding transcription factor 1 [K07197]
  Tor (132907176): serine/threonine-protein kinase mTOR [K07203; EC 2.7.11.1]
  132909471: tubulin beta chain-like [K07375]
  132909860: tubulin beta chain-like [K07375]
  132909861: tubulin beta chain-like [K07375]
  132909959: tubulin beta-1 chain [K07375]
  132913196: tubulin beta chain-like [K07375]
  Adcy2 (132905830): adenylate cyclase type 2 isoform X1 [K08042; EC 4.6.1.1]
  Ac3 (132906654): adenylate cyclase type 3 [K08043; EC 4.6.1.1]
  132914713: adenylate cyclase type 6 [K08045; EC 4.6.1.1]
  Adcy8 (132908902): adenylyl cyclase 78C-like isoform X1 [K08048; EC 4.6.1.1]
  Ac13E (132907230): adenylate cyclase type 9 isoform X1 [K08049; EC 4.6.1.1]
  kar (132906619): MFS transporter, MCT family, solute carrier family 16 (monocarboxylic acid transporters), member 10 [K08187]
  Hr38 (132911249): nuclear receptor subfamily 4 group A member 2 [K08558]
  132913822: uncharacterized protein LOC132913822 [K09048]
  132908887: GATA-binding protein 4 [K09183]
  132911897: early growth response protein 1 [K09203]
  132912915: homeobox protein Nkx-2.1 [K09342]
  Lim3 (132911266): LIM homeobox protein 3/4 [K09374]
  132914696: forkhead box protein L [K09405]
  CycD (132914176): G1/S-specific cyclin-D2 [K10151]
  Stat92E (132911729): signal transducer and activator of transcription 5B [K11224]
  132916087: nuclear receptor coactivator 2-like isoform X1 [K11255]
  132905264: estradiol 17-beta-dehydrogenase 8 [K13370; EC 1.1.1.62, 1.1.1.239]
  Duox (132905008): dual oxidase isoform X1 [K13411; EC 1.6.3.1, 1.11.1.-]
  put (132909779): activin receptor type-2B isoform X1 [K13596; EC 2.7.11.30]
  dsb (132910864): scavenger receptor class B, member 1 [K13885]
  MED1 (132906611): mediator of RNA polymerase II transcription subunit 1 [K15144]
  MED14 (132915064): mediator of RNA polymerase II transcription subunit 14 [K15156]
  chico (132911059): insulin receptor substrate 1-B isoform X1 [K16172]
  bmm (132915044): 1-acylglycerol-3-phosphate O-acyltransferase Pnpla3 isoform X1 [K16816; EC 3.1.1.3]
  132914896: GATA-binding protein 2 [K17894]
  132913178: transcription factor SOX9 (SOX group E) [K18435]
  Actbeta (132913281): inhibin beta B chain [K22687]
  Smox (132910806): mothers against decapentaplegic homolog 3 [K23605]
